Organism: Candidatus Arthromitus SFB-mouse-Japan, genome GCF_000270205.1 (Clostridia); 7 of 8 orthologous groups of one pathway present.

- NtpA, Archaeal/vacuolar-type H+-ATPase catalytic subunit A/Vma1 (COG1155; EC 7.1.2.2): SFBM_RS01735 (WP_005807073.1, 592 aa)
- NtpB, Archaeal/vacuolar-type H+-ATPase subunit B/Vma2 (COG1156; EC 7.1.2.2): SFBM_RS01740 (WP_005807071.1, 459 aa)
- NtpI, Archaeal/vacuolar-type H+-ATPase subunit I/STV1 (COG1269; EC 7.1.2.2): SFBM_RS01710 (WP_005807082.1, 660 aa)
- NtpE, Archaeal/vacuolar-type H+-ATPase subunit E/Vma4 (COG1390; EC 7.1.2.2): SFBM_RS01720 (WP_005807079.1, 192 aa)
- NtpD, Archaeal/vacuolar-type H+-ATPase subunit D/Vma8 (COG1394; EC 7.1.2.2): SFBM_RS01745 (WP_005807069.1, 210 aa)
- NtpF, Archaeal/vacuolar-type H+-ATPase subunit F/Vma7 (COG1436; EC 7.1.2.2): SFBM_RS01730 (WP_005807075.1, 104 aa)
- NtpC, Archaeal/vacuolar-type H+-ATPase subunit C/Vma6 (COG1527; EC 7.1.2.2): SFBM_RS01725 (WP_005807077.1, 333 aa)
Not found in this genome: NtpH (COG2811)

Pathway or system: A/V-type ATP synthase.
